GSVIVG01004382001 targets
Vitis vinifera, PlantRegMap

Method: promoter scan with the factor's binding motif, no further support

Genes with the motif in their promoter (288):
GSVIVG01000001001, GSVIVG01000191001, GSVIVG01000192001, GSVIVG01000339001, GSVIVG01000345001, GSVIVG01000444001, GSVIVG01000817001, GSVIVG01001092001, GSVIVG01001146001, GSVIVG01001195001, GSVIVG01001197001, GSVIVG01001231001, GSVIVG01001279001, GSVIVG01001340001, GSVIVG01001641001, GSVIVG01001817001, GSVIVG01001842001, GSVIVG01001943001, GSVIVG01001958001, GSVIVG01001959001, GSVIVG01002065001, GSVIVG01002136001, GSVIVG01002334001, GSVIVG01002378001, GSVIVG01002581001,
GSVIVG01002648001, GSVIVG01003198001, GSVIVG01003347001, GSVIVG01003493001, GSVIVG01003595001, GSVIVG01003608001, GSVIVG01003708001, GSVIVG01003854001, GSVIVG01003875001, GSVIVG01003971001, GSVIVG01003994001, GSVIVG01004639001, GSVIVG01004866001, GSVIVG01005212001, GSVIVG01005219001, GSVIVG01005382001, GSVIVG01006138001, GSVIVG01006155001, GSVIVG01006533001, GSVIVG01006663001, GSVIVG01006731001, GSVIVG01007239001, GSVIVG01007656001, GSVIVG01007964001, GSVIVG01008011001,
GSVIVG01008230001, GSVIVG01008394001, GSVIVG01008423001, GSVIVG01008494001, GSVIVG01008747001, GSVIVG01008838001, GSVIVG01008839001, GSVIVG01009063001, GSVIVG01009083001, GSVIVG01009158001, GSVIVG01009267001, GSVIVG01009305001, GSVIVG01009312001, GSVIVG01009565001, GSVIVG01009812001, GSVIVG01009814001, GSVIVG01009865001, GSVIVG01010086001, GSVIVG01010164001, GSVIVG01010476001, GSVIVG01010954001, GSVIVG01011040001, GSVIVG01011077001, GSVIVG01011175001, GSVIVG01011378001,
GSVIVG01011450001, GSVIVG01011582001, GSVIVG01011634001, GSVIVG01011756001, GSVIVG01011817001, GSVIVG01011905001, GSVIVG01012080001, GSVIVG01012212001, GSVIVG01012421001, GSVIVG01012504001, GSVIVG01012927001, GSVIVG01012985001, GSVIVG01013373001, GSVIVG01013397001, GSVIVG01013415001, GSVIVG01013470001, GSVIVG01013794001, GSVIVG01013806001, GSVIVG01013994001, GSVIVG01014274001, GSVIVG01014277001, GSVIVG01014565001, GSVIVG01014571001, GSVIVG01014736001, GSVIVG01014778001,
GSVIVG01014972001, GSVIVG01015219001, GSVIVG01015281001, GSVIVG01015347001, GSVIVG01015407001, GSVIVG01015478001, GSVIVG01016372001, GSVIVG01016380001, GSVIVG01016446001, GSVIVG01016447001, GSVIVG01016599001, GSVIVG01016711001, GSVIVG01016740001, GSVIVG01016975001, GSVIVG01017230001, GSVIVG01017509001, GSVIVG01017644001, GSVIVG01017668001, GSVIVG01017774001, GSVIVG01017991001, GSVIVG01018086001, GSVIVG01018094001, GSVIVG01018208001, GSVIVG01018447001, GSVIVG01018452001,
GSVIVG01018563001, GSVIVG01018623001, GSVIVG01018641001, GSVIVG01018660001, GSVIVG01018815001, GSVIVG01018890001, GSVIVG01019016001, GSVIVG01019306001, GSVIVG01019439001, GSVIVG01019448001, GSVIVG01019725001, GSVIVG01019866001, GSVIVG01019914001, GSVIVG01019962001, GSVIVG01020020001, GSVIVG01020060001, GSVIVG01020431001, GSVIVG01020555001, GSVIVG01020653001, GSVIVG01020739001, GSVIVG01020928001, GSVIVG01021086001, GSVIVG01021090001, GSVIVG01021249001, GSVIVG01021267001,
GSVIVG01021274001, GSVIVG01021522001, GSVIVG01021552001, GSVIVG01021596001, GSVIVG01021702001, GSVIVG01021779001, GSVIVG01021793001, GSVIVG01021983001, GSVIVG01021985001, GSVIVG01022381001, GSVIVG01022421001, GSVIVG01022785001, GSVIVG01023101001, GSVIVG01023133001, GSVIVG01023162001, GSVIVG01023220001, GSVIVG01023266001, GSVIVG01023342001, GSVIVG01023498001, GSVIVG01023695001, GSVIVG01023903001, GSVIVG01024160001, GSVIVG01024201001, GSVIVG01024476001, GSVIVG01024518001,
GSVIVG01024536001, GSVIVG01024656001, GSVIVG01024751001, GSVIVG01024999001, GSVIVG01025378001, GSVIVG01025474001, GSVIVG01025536001, GSVIVG01025649001, GSVIVG01025763001, GSVIVG01025768001, GSVIVG01025830001, GSVIVG01025870001, GSVIVG01025945001, GSVIVG01026408001, GSVIVG01026542001, GSVIVG01026639001, GSVIVG01026683001, GSVIVG01026758001, GSVIVG01026849001, GSVIVG01026852001, GSVIVG01026869001, GSVIVG01026959001, GSVIVG01026973001, GSVIVG01026983001, GSVIVG01027143001,
GSVIVG01027172001, GSVIVG01027176001, GSVIVG01027345001, GSVIVG01027701001, GSVIVG01027761001, GSVIVG01027980001, GSVIVG01027982001, GSVIVG01028023001, GSVIVG01028198001, GSVIVG01028259001, GSVIVG01028435001, GSVIVG01028534001, GSVIVG01028711001, GSVIVG01028852001, GSVIVG01028870001, GSVIVG01028940001, GSVIVG01029002001, GSVIVG01029326001, GSVIVG01029429001, GSVIVG01029532001, GSVIVG01029758001, GSVIVG01030057001, GSVIVG01030116001, GSVIVG01030280001, GSVIVG01030582001,
GSVIVG01030588001, GSVIVG01030755001, GSVIVG01030778001, GSVIVG01030994001, GSVIVG01031010001, GSVIVG01031054001, GSVIVG01031370001, GSVIVG01031586001, GSVIVG01031926001, GSVIVG01031949001, GSVIVG01031950001, GSVIVG01032025001, GSVIVG01032217001, GSVIVG01032218001, GSVIVG01032380001, GSVIVG01032397001, GSVIVG01032455001, GSVIVG01032619001, GSVIVG01032756001, GSVIVG01032757001, GSVIVG01032778001, GSVIVG01032833001, GSVIVG01033035001, GSVIVG01033037001, GSVIVG01033323001,
GSVIVG01033505001, GSVIVG01033536001, GSVIVG01033673001, GSVIVG01033762001, GSVIVG01033763001, GSVIVG01033777001, GSVIVG01033949001, GSVIVG01034048001, GSVIVG01034073001, GSVIVG01034196001, GSVIVG01034516001, GSVIVG01034532001, GSVIVG01034599001, GSVIVG01034673001, GSVIVG01034860001, GSVIVG01035106001, GSVIVG01035110001, GSVIVG01035591001, GSVIVG01035863001, GSVIVG01035894001, GSVIVG01036067001, GSVIVG01036069001, GSVIVG01036120001, GSVIVG01036121001, GSVIVG01036427001,
GSVIVG01036482001, GSVIVG01036497001, GSVIVG01036594001, GSVIVG01036867001, GSVIVG01037131001, GSVIVG01037191001, GSVIVG01037326001, GSVIVG01037389001, GSVIVG01037398001, GSVIVG01037711001, GSVIVG01038211001, GSVIVG01038271001, GSVIVG01038290001
